Paenibacillus amylolyticus Cl19
===============================

Carbohydrate-active enzymes of this genome, by CAZy family (locus or protein name [GenBank protein]).
Taxonomy ID: 1451
Lineage: cellular organisms; Bacteria; Bacillati; Bacillota; Bacilli; Caryophanales; Paenibacillaceae; Paenibacillus
Glycoside Hydrolases (GH) in 189 proteins; GlycosylTransferases (GT) in 59 proteins; Polysaccharide Lyases (PL) in 16 proteins; Carbohydrate Esterases (CE) in 20 proteins; Carbohydrate-Binding Modules (CBM) in 77 proteins

GH1
  ACDJ59_24710 [XNR03655.1]
  ACDJ59_07050 [XNR06052.1]
  ACDJ59_02675 [XNR05230.1]
  ACDJ59_03545 [XNR05389.1]
  ACDJ59_10870 [XNR06760.1]
  ACDJ59_30260 [XNR04666.1]
  ACDJ59_12205 [XNR07011.1]
  ACDJ59_03535 [XNR05387.1]
  ACDJ59_03535 [XNR05387.1]
  ACDJ59_21680 [XNR03130.1]
  ACDJ59_21680 [XNR03130.1]
  ACDJ59_07570 [XNR06148.1]
  ACDJ59_10715 [XNR06730.1]
  ACDJ59_12480 [XNR07677.1]
  ACDJ59_07635 [XNR06161.1]
GH2
  ACDJ59_10565 [XNR06704.1]
  ACDJ59_30225 (fragment) [XNR04659.1]
  ACDJ59_11705 [XNR06914.1]
  ACDJ59_10570 [XNR06705.1]
  ACDJ59_15480 [XNR01986.1]
  ACDJ59_09050 [XNR06428.1]
  ACDJ59_19235 [XNR02680.1]
  ACDJ59_09030 [XNR06424.1]
  ACDJ59_15085 [XNR01913.1]
  ACDJ59_10600 [XNR06710.1]
  ACDJ59_10600 [XNR06710.1]
  ACDJ59_13635 [XNR07273.1]
  ACDJ59_13635 [XNR07273.1]
GH2+CBM6+CBM6
  ACDJ59_21140 [XNR03032.1]
GH3
  ACDJ59_22235 [XNR03236.1]
  ACDJ59_12780 (NagZ) [XNR07116.1]
  ACDJ59_24170 (NagZ) [XNR03592.1]
  ACDJ59_00960 [XNR07558.1]
  ACDJ59_21485 [XNR03097.1]
  ACDJ59_06035 (NagZ) [XNR05856.1]
  ACDJ59_24850 [XNR03681.1]
  ACDJ59_10920 [XNR06770.1]
  ACDJ59_05560 [XNR05766.1]
  ACDJ59_10420 [XNR06678.1]
  ACDJ59_10420 [XNR06678.1]
  ACDJ59_16780 (BglX) [XNR02226.1]
  ACDJ59_16780 (BglX) [XNR02226.1]
  ACDJ59_24910 [XNR03693.1]
  ACDJ59_15310 [XNR01952.1]
GH3+CBM6
  ACDJ59_28135 [XNR04281.1]
GH4
  ACDJ59_10700 [XNR06727.1]
  ACDJ59_20705 [XNR02950.1]
  ACDJ59_24750 [XNR03663.1]
GH5
  ACDJ59_13800 [XNR07304.1]
  ACDJ59_12530 [XNR07678.1]
  ACDJ59_12530 [XNR07678.1]
GH5+CBM13
  ACDJ59_11105 [XNR06805.1]
GH5+CBM46
  ACDJ59_12490 [XNR07063.1]
  ACDJ59_12490 [XNR07063.1]
GH6+CBM3
  ACDJ59_20725 [XNR02953.1]
  ACDJ59_20725 [XNR02953.1]
GH8
  ACDJ59_11080 [XNR06801.1]
GH9+CBM3+CBM3
  ACDJ59_20055 [XNR07768.1]
GH10
  ACDJ59_26755 [XNR04027.1]
GH10+CBM3+CBM22
  ACDJ59_13740 [XNR07292.1]
GH11
  ACDJ59_11065 [XNR06798.1]
GH13
  ACDJ59_09890 [XNR06580.1]
  ACDJ59_27885 [XNR04234.1]
  ACDJ59_13285 [XNR07210.1]
  ACDJ59_13285 [XNR07210.1]
  ACDJ59_13270 (TreC) [XNR07207.1]
  ACDJ59_13270 (TreC) [XNR07207.1]
  ACDJ59_09895 [XNR06581.1]
GH13+CBM20
  ACDJ59_21230 [XNR03049.1]
GH16
  ACDJ59_09350 [XNR06481.1]
  ACDJ59_10370 [XNR07651.1]
GH18
  ACDJ59_19960 [XNR02812.1]
  ACDJ59_30755 [XNR04759.1]
  ACDJ59_30755 [XNR04759.1]
  ACDJ59_13690 [XNR07283.1]
  ACDJ59_13690 [XNR07283.1]
  ACDJ59_11750 [XNR06922.1]
GH18+CBM12
  ACDJ59_27110 [XNR04096.1]
GH23
  ACDJ59_16230 [XNR02121.1]
  ACDJ59_04605 [XNR05591.1]
  ACDJ59_04605 [XNR05591.1]
GH25
  ACDJ59_19615 [XNR02752.1]
GH26
  ACDJ59_17480 [XNR02357.1]
GH27
  ACDJ59_22025 [XNR03194.1]
  ACDJ59_11220 [XNR06826.1]
GH28
  ACDJ59_23855 [XNR03534.1]
GH29
  ACDJ59_24875 [XNR03686.1]
  ACDJ59_24895 [XNR03690.1]
  ACDJ59_12145 [XNR06999.1]
  ACDJ59_19975 [XNR02815.1]
GH30
  ACDJ59_03355 [XNR05356.1]
  ACDJ59_26765 [XNR04029.1]
  ACDJ59_21480 [XNR07782.1]
  ACDJ59_12155 [XNR07001.1]
GH30+CBM13
  ACDJ59_03370 [XNR05359.1]
  ACDJ59_03370 [XNR05359.1]
GH30+CBM35
  ACDJ59_15560 [XNR02000.1]
GH31
  ACDJ59_15320 (YicI) [XNR01954.1]
  ACDJ59_15320 (YicI) [XNR01954.1]
GH32
  ACDJ59_12505 [XNR07066.1]
  ACDJ59_02930 [XNR05274.1]
  ACDJ59_09745 [XNR06551.1]
GH35
  ACDJ59_12535 [XNR07071.1]
  ACDJ59_24890 [XNR03689.1]
  ACDJ59_03360 [XNR05357.1]
GH36
  ACDJ59_19030 [XNR02640.1]
GH38
  ACDJ59_00965 [XNR04920.1]
  ACDJ59_03045 [XNR05297.1]
  ACDJ59_24845 [XNR03680.1]
  ACDJ59_24845 [XNR03680.1]
  ACDJ59_00980 [XNR04923.1]
  ACDJ59_24995 [XNR03710.1]
  ACDJ59_12105 [XNR06991.1]
GH39
  ACDJ59_09040 [XNR06426.1]
  ACDJ59_10430 [XNR06680.1]
GH42
  ACDJ59_01300 [XNR04984.1]
  ACDJ59_15365 [XNR01963.1]
  ACDJ59_09205 (fragment) [XNR06455.1]
  ACDJ59_15140 [XNR07710.1]
  ACDJ59_28450 [XNR04341.1]
  ACDJ59_28450 [XNR04341.1]
  ACDJ59_03610 [XNR05402.1]
GH43
  ACDJ59_19895 [XNR02803.1]
  ACDJ59_12265 [XNR07022.1]
  ACDJ59_10615 [XNR06711.1]
  ACDJ59_19920 [XNR07763.1]
  ACDJ59_09200 [XNR06454.1]
  ACDJ59_09200 [XNR06454.1]
  ACDJ59_10455 [XNR06684.1]
GH43+CBM13
  ACDJ59_27400 [XNR04149.1]
GH43+CBM22+CBM91
  ACDJ59_03790 [XNR05437.1]
GH43+CBM32
  ACDJ59_10460 [XNR06685.1]
GH43+CBM32+CBM42
  ACDJ59_26730 [XNR04023.1]
GH43+CBM35
  ACDJ59_10595 [XNR07654.1]
GH43+CBM42
  ACDJ59_03365 [XNR05358.1]
GH43+CBM6
  ACDJ59_11180 [XNR06818.1]
GH43+CBM6+CBM36
  ACDJ59_03795 [XNR05438.1]
GH43+CBM6+CBM66
  ACDJ59_10630 [XNR06714.1]
GH43+CBM91
  ACDJ59_10005 [XNR06603.1]
  ACDJ59_11175 [XNR06817.1]
  ACDJ59_19950 [XNR07765.1]
  ACDJ59_21950 [XNR03179.1]
  ACDJ59_02845 [XNR05260.1]
GH43+GH43
  ACDJ59_16200 [XNR02116.1]
  ACDJ59_10095 [XNR06618.1]
GH48+CBM3
  ACDJ59_20050 [XNR02828.1]
GH51
  ACDJ59_12260 [XNR07021.1]
  ACDJ59_10535 [XNR06698.1]
  ACDJ59_10735 [XNR06734.1]
  ACDJ59_20035 [XNR02826.1]
  ACDJ59_20035 [XNR02826.1]
GH52
  ACDJ59_08825 [XNR06386.1]
GH53
  ACDJ59_00825 [XNR04894.1]
  ACDJ59_15370 [XNR01964.1]
GH67
  ACDJ59_08830 [XNR06387.1]
GH74
  ACDJ59_19435 [XNR02716.1]
GH74+CBM3
  ACDJ59_15115 [XNR01917.1]
GH78
  ACDJ59_05590 [XNR05772.1]
GH85
  ACDJ59_00930 [XNR04914.1]
GH88
  ACDJ59_24120 [XNR03583.1]
  ACDJ59_09080 [XNR06434.1]
  ACDJ59_00530 [XNR04841.1]
  ACDJ59_00530 [XNR04841.1]
GH94
  ACDJ59_21795 [XNR03149.1]
  ACDJ59_28400 [XNR04332.1]
GH95
  ACDJ59_09045 [XNR06427.1]
  ACDJ59_30255 [XNR04665.1]
  ACDJ59_11605 [XNR06896.1]
  ACDJ59_10965 [XNR06778.1]
GH105
  ACDJ59_27095 [XNR04093.1]
  ACDJ59_11610 [XNR06897.1]
  ACDJ59_24670 [XNR03648.1]
  ACDJ59_02480 [XNR05193.1]
  ACDJ59_01545 [XNR05029.1]
  ACDJ59_11625 [XNR06899.1]
  ACDJ59_13755 [XNR07295.1]
  ACDJ59_21990 [XNR03187.1]
GH106
  ACDJ59_01535 [XNR05027.1]
GH112
  ACDJ59_21985 (GnpA) [XNR03186.1]
  ACDJ59_21985 (GnpA) [XNR03186.1]
GH113
  ACDJ59_27470 [XNR04163.1]
GH121
  ACDJ59_09255 [XNR06464.1]
GH125
  ACDJ59_20240 [XNR02865.1]
  ACDJ59_00970 [XNR04921.1]
  ACDJ59_00970 [XNR04921.1]
  ACDJ59_12125 [XNR06995.1]
GH126
  ACDJ59_27040 [XNR04082.1]
GH127
  ACDJ59_09250 [XNR06463.1]
GH130
  ACDJ59_27440 [XNR04157.1]
  ACDJ59_07455 [XNR06126.1]
  ACDJ59_27465 [XNR04162.1]
GH146
  ACDJ59_21315 [XNR03065.1]
GH171
  ACDJ59_24175 [XNR03593.1]
GH193
  ACDJ59_07435 [XNR06123.1]
GHnc
  ACDJ59_10955 [XNR06776.1]
  ACDJ59_13480 [XNR07245.1]
  ACDJ59_13480 [XNR07245.1]
GT1
  ACDJ59_19485 (PssE) (fragment) [XNR02726.1]
  ACDJ59_19490 (PssD) (fragment) [XNR02727.1]
  ACDJ59_30335 [XNR04681.1]
  ACDJ59_10235 [XNR06643.1]
  ACDJ59_25005 [XNR03712.1]
GT2
  ACDJ59_30445 [XNR07871.1]
  ACDJ59_18370 [XNR02524.1]
  ACDJ59_11990 [XNR06968.1]
  ACDJ59_30345 [XNR04682.1]
  ACDJ59_26435 [XNR03966.1]
  ACDJ59_05640 [XNR05780.1]
  ACDJ59_23400 [XNR03448.1]
  ACDJ59_17895 [XNR02434.1]
  ACDJ59_01400 [XNR05004.1]
  ACDJ59_19475 [XNR02724.1]
  ACDJ59_28630 [XNR04375.1]
  ACDJ59_01170 [XNR04958.1]
  ACDJ59_27705 [XNR04204.1]
  ACDJ59_26430 [XNR03965.1]
  ACDJ59_12075 [XNR06985.1]
  ACDJ59_30435 [XNR04699.1]
  ACDJ59_30435 [XNR04699.1]
  ACDJ59_27710 [XNR04205.1]
  ACDJ59_27710 [XNR04205.1]
  ACDJ59_27700 [XNR04203.1]
  ACDJ59_27700 [XNR04203.1]
  ACDJ59_12405 [XNR07048.1]
  ACDJ59_12405 [XNR07048.1]
  ACDJ59_27725 [XNR04208.1]
  ACDJ59_27725 [XNR04208.1]
  ACDJ59_17200 [XNR02303.1]
  ACDJ59_01145 [XNR04954.1]
  ACDJ59_01155 [XNR04956.1]
  ACDJ59_01405 [XNR05005.1]
  ACDJ59_19465 [XNR02722.1]
  ACDJ59_01150 [XNR04955.1]
  ACDJ59_27050 [XNR04084.1]
GT4
  ACDJ59_01430 [XNR05010.1]
  ACDJ59_15605 [XNR02008.1]
  ACDJ59_27720 [XNR04207.1]
  ACDJ59_27515 [XNR04171.1]
  ACDJ59_06880 (BshA) [XNR06018.1]
  ACDJ59_19480 [XNR02725.1]
  ACDJ59_02590 [XNR05214.1]
  ACDJ59_02590 [XNR05214.1]
  ACDJ59_01375 [XNR04999.1]
  ACDJ59_01375 [XNR04999.1]
  ACDJ59_01415 [XNR05007.1]
  ACDJ59_17675 [XNR02391.1]
GT5
  ACDJ59_08185 (GlgA) [XNR06263.1]
GT26
  ACDJ59_28855 [XNR04417.1]
  ACDJ59_24465 [XNR03627.1]
  ACDJ59_24465 [XNR03627.1]
GT28
  ACDJ59_17210 [XNR02305.1]
  ACDJ59_04775 (MurG) [XNR05622.1]
  ACDJ59_19555 [XNR02740.1]
GT35
  ACDJ59_13300 [XNR07212.1]
GT51
  ACDJ59_18480 [XNR02542.1]
  ACDJ59_25480 [XNR03787.1]
  ACDJ59_07850 [XNR06201.1]
  ACDJ59_07850 [XNR06201.1]
  ACDJ59_05320 [XNR05721.1]
GT119
  ACDJ59_28695 [XNR04387.1]
  ACDJ59_28690 [XNR04386.1]
  ACDJ59_05375 (FtsW) [XNR05732.1]
  ACDJ59_04770 (SpovE) [XNR05621.1]
  ACDJ59_04770 (SpovE) [XNR05621.1]
  ACDJ59_12925 [XNR07144.1]
GTnc
  ACDJ59_19470 [XNR02723.1]
PL1
  ACDJ59_27425 [XNR04154.1]
  ACDJ59_03620 [XNR05404.1]
PL3
  ACDJ59_21580 [XNR03113.1]
PL4
  ACDJ59_26620 [XNR04002.1]
PL9
  ACDJ59_03705 [XNR05421.1]
  ACDJ59_05875 [XNR05826.1]
PL10
  ACDJ59_15570 (PelA) [XNR02001.1]
PL11
  ACDJ59_17445 [XNR02350.1]
  ACDJ59_23345 [XNR03437.1]
  ACDJ59_20720 [XNR07776.1]
PL11+CE12+CE12
  ACDJ59_09925 [XNR06587.1]
PL15
  ACDJ59_20560 [XNR02926.1]
  ACDJ59_20560 [XNR02926.1]
PL33
  ACDJ59_24130 [XNR03585.1]
PLnc
  ACDJ59_16435 [XNR02161.1]
  ACDJ59_14935 (fragment) [XNR07518.1]
CE2
  ACDJ59_26680 [XNR04014.1]
CE4
  ACDJ59_14535 [XNR07440.1]
  ACDJ59_22405 [XNR03266.1]
  ACDJ59_03875 [XNR05453.1]
  ACDJ59_02290 [XNR05156.1]
  ACDJ59_13010 [XNR07159.1]
  ACDJ59_06570 [XNR05960.1]
  ACDJ59_25025 [XNR03716.1]
  ACDJ59_04280 [XNR05529.1]
  ACDJ59_16650 (PdaA) [XNR02203.1]
  ACDJ59_16650 (PdaA) [XNR02203.1]
  ACDJ59_08215 [XNR06269.1]
  ACDJ59_08215 [XNR06269.1]
  ACDJ59_15445 [XNR01979.1]
  ACDJ59_29650 (PdaB) [XNR04565.1]
CE4+CBM36
  ACDJ59_13880 [XNR07317.1]
CE8
  ACDJ59_27100 [XNR04094.1]
CE9
  ACDJ59_01500 (NagA) [XNR05021.1]
CE12
  ACDJ59_13085 [XNR07686.1]
  ACDJ59_22500 [XNR07791.1]
  ACDJ59_22500 [XNR07791.1]
CE14
  ACDJ59_06875 (Bshb1) [XNR06017.1]
  ACDJ59_06875 (Bshb1) [XNR06017.1]
CBM9
  ACDJ59_16210 [XNR02118.1]
  ACDJ59_09805 (fragment) [XNR06563.1]
CBM12+GH18
  ACDJ59_27105 [XNR04095.1]
CBM22+GH10+CBM9+CBM9
  ACDJ59_09810 (fragment) [XNR06564.1]
  ACDJ59_16725 [XNR02215.1]
CBM32+GH53+CBM47
  ACDJ59_07265 [XNR06092.1]
  ACDJ59_07265 [XNR06092.1]
CBM32+GH85
  ACDJ59_03075 [XNR05302.1]
  ACDJ59_03075 [XNR05302.1]
CBM34+GH13
  ACDJ59_08190 [XNR06264.1]
  ACDJ59_21210 [XNR03045.1]
  ACDJ59_23480 [XNR03464.1]
  ACDJ59_23480 [XNR03464.1]
CBM35+GH26+CBM3
  ACDJ59_08575 [XNR06339.1]
CBM48+GH13
  ACDJ59_02500 (PulA) [XNR05197.1]
  ACDJ59_02505 (PulA) [XNR05198.1]
  ACDJ59_02505 (PulA) [XNR05198.1]
  ACDJ59_08180 (GlgB) [XNR06262.1]
  ACDJ59_08180 (GlgB) [XNR06262.1]
CBM50
  ACDJ59_15970 [XNR02074.1]
  ACDJ59_26825 [XNR04040.1]
  ACDJ59_07895 [XNR06209.1]
  ACDJ59_19810 [XNR02788.1]
  ACDJ59_01785 [XNR05073.1]
  ACDJ59_19720 [XNR07758.1]
  ACDJ59_23560 [XNR07806.1]
  ACDJ59_19655 [XNR02760.1]
  ACDJ59_19655 [XNR02760.1]
  ACDJ59_26255 [XNR03931.1]
  ACDJ59_08210 [XNR06268.1]
CBM50+CBM50
  ACDJ59_01920 [XNR05099.1]
  ACDJ59_01920 [XNR05099.1]
CBM54
  ACDJ59_17860 [XNR02427.1]
CBM54+GH16+CBM4+CBM4+CBM6+CBM4+CBM4
  ACDJ59_10340 [XNR06664.1]
  ACDJ59_10340 [XNR06664.1]
CBM62
  ACDJ59_09100 [XNR06438.1]
CBM63
  ACDJ59_03435 [XNR05371.1]
CBM66+CBM66+GH32+CBM66+CBM13
  ACDJ59_09740 [XNR06550.1]
CBM66+GH43
  ACDJ59_12635 [XNR07089.1]
CBM67+GH78
  ACDJ59_07590 (fragment) [XNR06152.1]
CBM96+CBM32+PL44
  ACDJ59_20550 [XNR02924.1]
CBMnc
  ACDJ59_17435 [XNR02348.1]
  ACDJ59_19970 [XNR02814.1]
  ACDJ59_11970 [XNR06964.1]